Thymidylate biosynthesis in Commensalibacter melissae AMU001

Genome GCF_003691365.1 (Alphaproteobacteria); 5 of 7 orthologous groups present.

- NrdD, Anaerobic ribonucleoside-triphosphate reductase (COG1328; EC 1.1.98.6): D9V35_RS02100 (WP_122123119.1, 682 aa)
- Dcd, dCTP deaminase (COG0717; EC 3.5.4.13): D9V35_RS01230 (WP_110439350.1, 184 aa)
- Dut, dUTP pyrophosphatase (dUTPase) (COG0756; EC 3.6.1.23): D9V35_RS04585 (WP_122123561.1, 152 aa)
- ThyX, Thymidylate synthase, FAD-dependent (COG1351; EC 2.1.1.148): D9V35_RS02850 (WP_122123292.1, 307 aa)
- Tmk, Thymidylate kinase (COG0125; EC 2.7.4.9): D9V35_RS01165 (WP_122122955.1, 231 aa), D9V35_RS01170 (WP_198210485.1, 242 aa), D9V35_RS04350 (WP_110438965.1, 221 aa)
Not found in this genome: Dut2 (COG4508), ThyA (COG0207)
